Organism: Bacillus methanolicus MGA3. Proteins placed by automatic annotation (unreviewed entries).

Sub-pathway: D-ribulose 5-phosphate from D-glucose 6-phosphate (oxidative stage)
Step 1 of 3: glucose-6-phosphate dehydrogenase (NADP(+)) (EC 1.1.1.49); glucose-6-phosphate dehydrogenase [NAD(P)(+)] (EC 1.1.1.363). Genes: zwf1 (BMMGA3_06850, I3DZR1), zwf2 (BMMGA3_11235, I3EA81)
  D-glucose 6-phosphate + NADP(+) = 6-phospho-D-glucono-1,5-lactone + NADPH + H(+) [RHEA:15841]
Step 3 of 3: phosphogluconate dehydrogenase (NADP(+)-dependent, decarboxylating) (EC 1.1.1.44). Genes: gnd (BMMGA3_11245, I3EA83)
  6-phospho-D-gluconate + NADP(+) = D-ribulose 5-phosphate + CO2 + NADPH [RHEA:10116]

Pathway: pentose phosphate pathway (carbohydrate degradation) in Bacillus methanolicus MGA3.
